Organism: Ferrimonas marina. Proteins placed by automatic annotation (unreviewed entries).

Member: anhydro-N-acetylmuramic acid kinase (EC 2.7.1.170). Genes: anmK (SAMN02745129_3160, A0A1M5X2R9)
  1,6-anhydro-N-acetyl-beta-muramate + ATP + H2O = N-acetyl-D-muramate 6-phosphate + ADP + H(+) [RHEA:24952]
Member: UDP-N-acetylmuramate L-alanyl-gamma-D-glutamyl-meso-2,6-diaminoheptanedioate ligase (EC 6.3.2.45). Genes: mpl (SAMN02745129_3107, A0A1M5WZ30)
  UDP-N-acetyl-alpha-D-muramate + L-alanyl-gamma-D-glutamyl-meso-2,6-diaminopimelate + ATP = UDP-N-acetyl-alpha-D-muramoyl-L-alanyl-gamma-D-glutamyl-meso-2,6-diaminopimelate + ADP + phosphate + H(+) [RHEA:29563]
Other members. Genes: nagZ (SAMN02745129_4296, A0A1M5YQL8)

Pathway: peptidoglycan recycling (cell wall biogenesis) in Ferrimonas marina.
